A KEGG organism pathway
Organism: Vreelandella sulfidaeris (Prokaryotes > Bacteria > other Gammaproteobacteria > Vreelandella)
Derived from the reference map by orthology, which does not show that the pathway is active here.

## Reactions
- UDP-N-acetyl-alpha-D-glucosamine => UDP-N-acetyl-3-(1-carboxyvinyl)-D-glucosamine. Phosphoenolpyruvate + UDP-N-acetyl-alpha-D-glucosamine <=> UDP-N-acetyl-3-(1-carboxyvinyl)-D-glucosamine + Orthophosphate (R00660, EC 2.5.1.7). Catalysed by UDP-N-acetylglucosamine 1-carboxyvinyltransferase: murA (HSBAA_24310).
- UDP-N-acetyl-3-(1-carboxyvinyl)-D-glucosamine => UDP-N-acetylmuramate. UDP-N-acetylmuramate + NAD+ <=> UDP-N-acetyl-3-(1-carboxyvinyl)-D-glucosamine + NADH + H+ (R03191, EC 1.3.1.98). Catalysed by UDP-N-acetylmuramate dehydrogenase: HSBAA_63530, murB (HSBAA_25140).
- UDP-N-acetylmuramate => UDP-N-acetylmuramoyl-L-alanine. ATP + UDP-N-acetylmuramate + L-Alanine <=> ADP + Orthophosphate + UDP-N-acetylmuramoyl-L-alanine (R03193, EC 6.3.2.8). Catalysed by UDP-N-acetylmuramate--alanine ligase: HSBAA_24770.
- UDP-N-acetylmuramoyl-L-alanine => UDP-N-acetylmuramoyl-L-alanyl-D-glutamate. ATP + UDP-N-acetylmuramoyl-L-alanine + D-Glutamate <=> ADP + Orthophosphate + UDP-N-acetylmuramoyl-L-alanyl-D-glutamate (R02783, EC 6.3.2.9). Catalysed by UDP-N-acetylmuramoylalanine--D-glutamate ligase: murD (HSBAA_24700).
- UDP-N-acetylmuramoyl-L-alanyl-gamma-D-glutamyl-L-lysine + D-Alanyl-D-alanine => UDPMurNAc(oyl-L-Ala-D-gamma-Glu-L-Lys-D-Ala-D-Ala). ATP + UDP-N-acetylmuramoyl-L-alanyl-gamma-D-glutamyl-L-lysine + D-Alanyl-D-alanine <=> ADP + Orthophosphate + UDPMurNAc(oyl-L-Ala-D-gamma-Glu-L-Lys-D-Ala-D-Ala) (R04573, EC 6.3.2.10). Catalysed by UDP-N-acetylmuramoyl-tripeptide--D-alanyl-D-alanine ligase: murF (HSBAA_24670).
- UDPMurNAc(oyl-L-Ala-D-gamma-Glu-L-Lys-D-Ala-D-Ala) + di-trans,poly-cis-Undecaprenyl phosphate => MurAc(oyl-L-Ala-D-gamma-Glu-L-Lys-D-Ala-D-Ala)-diphospho-undecaprenol. UDPMurNAc(oyl-L-Ala-D-gamma-Glu-L-Lys-D-Ala-D-Ala) + di-trans,poly-cis-Undecaprenyl phosphate <=> UMP + MurAc(oyl-L-Ala-D-gamma-Glu-L-Lys-D-Ala-D-Ala)-diphospho-undecaprenol (R05629, EC 2.7.8.13). Catalysed by phospho-N-acetylmuramoyl-pentapeptide-transferase: mraY (HSBAA_24690).
- UDP-N-acetylmuramoyl-L-alanyl-gamma-D-glutamyl-meso-2,6-diaminopimelate + D-Alanyl-D-alanine => UDP-N-acetylmuramoyl-L-alanyl-D-glutamyl-6-carboxy-L-lysyl-D-alanyl-D-alanine. ATP + UDP-N-acetylmuramoyl-L-alanyl-gamma-D-glutamyl-meso-2,6-diaminopimelate + D-Alanyl-D-alanine <=> ADP + Orthophosphate + UDP-N-acetylmuramoyl-L-alanyl-D-glutamyl-6-carboxy-L-lysyl-D-alanyl-D-alanine (R04617, EC 6.3.2.10). Catalysed by UDP-N-acetylmuramoyl-tripeptide--D-alanyl-D-alanine ligase: murF.
- UDP-N-acetylmuramoyl-L-alanyl-D-glutamyl-6-carboxy-L-lysyl-D-alanyl-D-alanine + di-trans,poly-cis-Undecaprenyl phosphate => Undecaprenyl-diphospho-N-acetylmuramoyl-L-alanyl-D-glutamyl-meso-2,6-diaminopimeloyl-D-alanyl-D-alanine. UDP-N-acetylmuramoyl-L-alanyl-D-glutamyl-6-carboxy-L-lysyl-D-alanyl-D-alanine + di-trans,poly-cis-Undecaprenyl phosphate <=> UMP + Undecaprenyl-diphospho-N-acetylmuramoyl-L-alanyl-D-glutamyl-meso-2,6-diaminopimeloyl-D-alanyl-D-alanine (R05630, EC 2.7.8.13). Catalysed by phospho-N-acetylmuramoyl-pentapeptide-transferase: mraY.
- UDP-N-acetyl-3-(1-carboxyvinyl)-D-glucosamine => UDP-N-acetylmuramate. UDP-N-acetylmuramate + NADP+ <=> UDP-N-acetyl-3-(1-carboxyvinyl)-D-glucosamine + NADPH + H+ (R03192, EC 1.3.1.98). Catalysed by UDP-N-acetylmuramate dehydrogenase: HSBAA_63530, murB.
- D-Alanine <=> D-Alanyl-D-alanine. ATP + 2 D-Alanine <=> ADP + Orthophosphate + D-Alanyl-D-alanine (R01150, EC 6.3.2.4). Catalysed by D-alanine-D-alanine ligase: ddlB (HSBAA_24790).
- trans,trans-Farnesyl diphosphate => di-trans,poly-cis-Undecaprenyl diphosphate. trans,trans-Farnesyl diphosphate + 8 Isopentenyl diphosphate <=> di-trans,poly-cis-Undecaprenyl diphosphate + 8 Diphosphate (R06447, EC 2.5.1.31). Catalysed by undecaprenyl diphosphate synthase: HSBAA_07330.
- di-trans,poly-cis-Undecaprenyl diphosphate => di-trans,poly-cis-Undecaprenyl phosphate. di-trans,poly-cis-Undecaprenyl diphosphate + H2O <=> di-trans,poly-cis-Undecaprenyl phosphate + Orthophosphate (R05627, EC 3.6.1.27). Catalysed by undecaprenyl-diphosphatase: uppP1 (HSBAA_66450); undecaprenyl-diphosphatase: HSBAA_26870.

## Other genes on the map
- mtgA (HSBAA_49150): monofunctional biosynthetic peptidoglycan transglycosylase [K03814; EC 2.4.99.28]
- HSBAA_10290: hypothetical protein [K05366; EC 2.4.99.28, 3.4.16.4]
- HSBAA_10300: hypothetical protein [K05366; EC 2.4.99.28, 3.4.16.4]
- HSBAA_38060: hypothetical protein [K05515; EC 3.4.16.4]
- HSBAA_24620: hypothetical protein [K03587; EC 3.4.16.4]
- HSBAA_37980: hypothetical protein [K07258; EC 3.4.16.4]
- HSBAA_53880: hypothetical protein [K07259; EC 3.4.16.4, 3.4.21.-]

The pathway described above: Peptidoglycan biosynthesis - Vreelandella sulfidaeris
KEGG pathway hsr00550
Class: Metabolism > Glycan biosynthesis and metabolism
